Organism: Tautonia sociabilis. Proteins placed by automatic annotation (unreviewed entries).

Sub-pathway: L-homoserine from L-aspartate
Step 1 of 3: aspartate kinase (EC 2.7.2.4). Genes: TsocGM_11255 (A0A432MK07)
  L-aspartate + ATP = 4-phospho-L-aspartate + ADP [RHEA:23776]
Step 2 of 3: aspartate-semialdehyde dehydrogenase (EC 1.2.1.11). Genes: asd (TsocGM_08855, A0A432MKU3)
  L-aspartate 4-semialdehyde + phosphate + NADP(+) = 4-phospho-L-aspartate + NADPH + H(+) [RHEA:24284]
Step 3 of 3: homoserine dehydrogenase (EC 1.1.1.3). Genes: TsocGM_04450 (A0A432MP31)
  L-homoserine + NADP(+) = L-aspartate 4-semialdehyde + NADPH + H(+) [RHEA:15761]

Sub-pathway: L-methionine from L-homocysteine (MetH route)
Step 1 of 1: methionine synthase (EC 2.1.1.13). Genes: TsocGM_19145 (A0A432MFP2)
  (6S)-5-methyl-5,6,7,8-tetrahydrofolate + L-homocysteine = (6S)-5,6,7,8-tetrahydrofolate + L-methionine [RHEA:11172]

Pathway: L-methionine biosynthesis via de novo pathway (amino-acid biosynthesis) in Tautonia sociabilis.
